Regulon: Thhalv10003641m.g targets
Species: Eutrema salsugineum
Database: PlantRegMap
Method: promoter motif matches that lie in conserved elements or pass the FunTFBS conservation filter

Targets with a functional binding site (FunTFBS) (17):
Thhalv10006598m.g, Thhalv10025290m.g, Thhalv10016421m.g, Thhalv10008055m.g, Thhalv10008220m.g, Thhalv10000338m.g, Thhalv10006880m.g, Thhalv10013564m.g, Thhalv10013134m.g, Thhalv10016665m.g, Thhalv10014244m.g, Thhalv10001932m.g, Thhalv10022405m.g, Thhalv10003799m.g, Thhalv10004968m.g, Thhalv10024553m.g, Thhalv10014308m.g

Targets with a motif in a conserved element (157):
Thhalv10007268m.g, Thhalv10006715m.g, Thhalv10025390m.g, Thhalv10003756m.g, Thhalv10002900m.g, Thhalv10013822m.g, Thhalv10005320m.g, Thhalv10008441m.g, Thhalv10006711m.g, Thhalv10001646m.g, Thhalv10024464m.g, Thhalv10015774m.g, Thhalv10020430m.g, Thhalv10012538m.g, Thhalv10000101m.g, Thhalv10025495m.g, Thhalv10004469m.g, Thhalv10002517m.g, Thhalv10004226m.g, Thhalv10021074m.g, Thhalv10008643m.g, Thhalv10010375m.g, Thhalv10004215m.g, Thhalv10025432m.g, Thhalv10025937m.g,
Thhalv10021584m.g, Thhalv10008744m.g, Thhalv10025194m.g, Thhalv10023326m.g, Thhalv10017018m.g, Thhalv10008922m.g, Thhalv10024030m.g, Thhalv10008720m.g, Thhalv10018997m.g, Thhalv10004191m.g, Thhalv10018475m.g, Thhalv10007635m.g, Thhalv10023488m.g, Thhalv10004401m.g, Thhalv10028449m.g, Thhalv10018351m.g, Thhalv10004321m.g, Thhalv10015347m.g, Thhalv10028188m.g, Thhalv10008642m.g, Thhalv10021855m.g, Thhalv10014355m.g, Thhalv10012609m.g, Thhalv10017330m.g, Thhalv10013993m.g,
Thhalv10009738m.g, Thhalv10021099m.g, Thhalv10011701m.g, Thhalv10003986m.g, Thhalv10009964m.g, Thhalv10029063m.g, Thhalv10022394m.g, Thhalv10013286m.g, Thhalv10019690m.g, Thhalv10012598m.g, Thhalv10009495m.g, Thhalv10015079m.g, Thhalv10019546m.g, Thhalv10005732m.g, Thhalv10027298m.g, Thhalv10017713m.g, Thhalv10019840m.g, Thhalv10018888m.g, Thhalv10009395m.g, Thhalv10018051m.g, Thhalv10019159m.g, Thhalv10003924m.g, Thhalv10016359m.g, Thhalv10013355m.g, Thhalv10014796m.g,
Thhalv10021442m.g, Thhalv10028525m.g, Thhalv10022995m.g, Thhalv10013394m.g, Thhalv10021257m.g, Thhalv10003782m.g, Thhalv10006388m.g, Thhalv10001990m.g, Thhalv10017371m.g, Thhalv10003262m.g, Thhalv10007687m.g, Thhalv10014531m.g, Thhalv10020012m.g, Thhalv10002095m.g, Thhalv10028304m.g, Thhalv10008550m.g, Thhalv10013629m.g, Thhalv10009838m.g, Thhalv10006246m.g, Thhalv10011835m.g, Thhalv10014828m.g, Thhalv10012875m.g, Thhalv10006976m.g, Thhalv10003962m.g, Thhalv10024857m.g,
Thhalv10024392m.g, Thhalv10020923m.g, Thhalv10018211m.g, Thhalv10003808m.g, Thhalv10012085m.g, Thhalv10002430m.g, Thhalv10021200m.g, Thhalv10012572m.g, Thhalv10025364m.g, Thhalv10024238m.g, Thhalv10015724m.g, Thhalv10007861m.g, Thhalv10005655m.g, Thhalv10008707m.g, Thhalv10006168m.g, Thhalv10004265m.g, Thhalv10025556m.g, Thhalv10021386m.g, Thhalv10006190m.g, Thhalv10003519m.g, Thhalv10017269m.g, Thhalv10014839m.g, Thhalv10004284m.g, Thhalv10023716m.g, Thhalv10013308m.g,
Thhalv10023756m.g, Thhalv10010186m.g, Thhalv10023613m.g, Thhalv10005639m.g, Thhalv10012801m.g, Thhalv10009746m.g, Thhalv10011142m.g, Thhalv10028279m.g, Thhalv10020790m.g, Thhalv10008373m.g, Thhalv10006144m.g, Thhalv10001402m.g, Thhalv10015899m.g, Thhalv10014012m.g, Thhalv10022564m.g, Thhalv10018023m.g, Thhalv10014879m.g, Thhalv10022505m.g, Thhalv10028153m.g, Thhalv10001537m.g, Thhalv10027878m.g, Thhalv10007063m.g, Thhalv10002593m.g, Thhalv10009567m.g, Thhalv10019462m.g,
Thhalv10024949m.g, Thhalv10019942m.g, Thhalv10022204m.g, Thhalv10018370m.g, Thhalv10020733m.g, Thhalv10009144m.g, Thhalv10022837m.g
